Glycerophospholipid metabolism in Rhodocytophaga rosea

Class: Membrane lipid metabolism. Proteins placed by automatic annotation (unreviewed entries).

Member: glycerol-3-phosphate dehydrogenase [NAD(P)(+)] (EC 1.1.1.94); glycerol-3-phosphate dehydrogenase (NAD(+)) (EC 1.1.1.8). Genes: gpsA (GXP67_09315, A0A6C0GUP0)
  sn-glycerol 3-phosphate + NAD(+) = dihydroxyacetone phosphate + NADH + H(+) [RHEA:11092]
  sn-glycerol 3-phosphate + NADP(+) = dihydroxyacetone phosphate + NADPH + H(+) [RHEA:11096]
